Gut microbiome atlas model msp_0314: Porphyrin and chlorophyll metabolism
Organism: unclassified Christensenellaceae-Catabacteriaceae (metagenomic species pangenome msp_0314)
18 reactions.
The model file names no subsystems; reactions are grouped by the subsystem or pathway that their identifiers have in BiGG, VMH, KEGG or MetaCyc, so a group may be only a fragment of its pathway.

1. 5-Aminolevulinate hydro-lyase(adding 5-aminolevulinate and, EC 4.2.1.24
   2 5-Aminolevulinate -> 2 H2O + H+ + Porphobilinogen  (cytosol)

2. Porphobilinogen ammonia-lyase (polymerizing), EC 2.5.1.61, 4.3.1.8
   H2O + 4 Porphobilinogen -> 4 NH3 + Hydroxymethylbilane  (cytosol)

3. Hydroxymethylbilane hydro-lyase(cyclizing), EC 4.2.1.75
   Hydroxymethylbilane <-> H2O + UroporphyrinogenIII  (cytosol)

4. Uroporphyrinogen-III carboxy-lyase, EC 4.1.1.37
   4 H+ + UroporphyrinogenIII <-> 4 CO2 + CoproporphyrinogenIII  (cytosol)

5. coproporphyrinogen-III:S-adenosyl-L-methionine, EC 1.3.99.22
   2 S-Adenosyl-L-methionine + CoproporphyrinogenIII <-> 2 CO2 + 2 L-Methionine + ProtoporphyrinogenIX + 2 5'-Deoxyadenosine  (cytosol)

6. Protoporphyrinogen-IX:oxygen oxidoreductase, EC 1.3.3.4
   3 O2 + 2 ProtoporphyrinogenIX -> 6 H2O + 2 Protoporphyrin  (cytosol)

7. Protoporphyrin ferro-lyase, EC 4.99.1.1
   Protoporphyrin + Fe2+ -> Heme + 2 H+  (cytosol)

8. (S)-4-Amino-5-oxopentanoate 4,5-aminomutase, EC 5.4.3.8
   5-Aminolevulinate <-> L-Glutamate1-semialdehyde  (cytosol)

9. L-glutamate-semialdehyde: NADP+, EC 1.2.1.70
   NADPH + H+ + L-Glutamyl-tRNA-Glu <-> NADP + L-Glutamate1-semialdehyde + tRNA-Glu  (cytosol)

10. L-Glutamate:tRNA(Glu) ligase (AMP-forming), EC 6.1.1.17, 6.1.1.24
   ATP + L-Glutamate + H+ + tRNA-Glu -> PPi + AMP + L-Glutamyl-tRNA-Glu  (cytosol)

11. S-Adenosyl-L-methionine:precorrin-4 C20-methyltransferase, EC 2.1.1.130
   S-Adenosyl-L-methionine + H+ + Precorrin 2 <-> S-Adenosyl-homocysteine + Precorrin 3A  (cytosol)

12. S-adenosyl-L-methionine:cobalt-factor-II C20-methyltransferase, EC 2.1.1.151
   S-Adenosyl-L-methionine + Cobalt-precorrin 2 <-> S-Adenosyl-homocysteine + Cobalt-factor III  (cytosol)

13. Uroporphyrinogen I carboxy-lyase, EC 4.1.1.37
   4 H+ + UroporphyrinogenI <-> 4 CO2 + CoproporphyrinogenI  (cytosol)

14. Adenosylcobalamin 5'-phosphate synthase, EC 2.7.8.26
   alpha-Ribazole + Adenosylcobinamide-GDP <-> GMP + Calomide  (cytosol)

15. cob(I)alamin adenosyltransferase, EC 2.5.1.17
   ATP + Cbl <-> Calomide + Triphosphate  (cytosol)

16. ATP:cob(I)yrinic acid-a,c-diamide Cobeta-adenosyltransferase, EC 2.5.1.17
   Triphosphate + Adenosyl cobyrinate diamide -> ATP + Cob(I)yrinate diamide  (cytosol)

17. ATP:cobinamide Cobeta-adenosyltransferase, EC 2.5.1.17
   Triphosphate + Adenosyl cobinamide -> ATP + Cobinamide  (cytosol)

18. sirohydrochlorin cobalt-lyase, EC 4.99.1.3
   Cobalt-precorrin 2 -> 2 H+ + Co2+ + Sirohydrochlorin  (cytosol)